Glycosylphosphatidylinositol-anchor biosynthesis in Neotoma lepida

Class: Glycolipid biosynthesis. Proteins placed by automatic annotation (unreviewed entries).

Member: N-acetylglucosaminylphosphatidylinositol deacetylase (EC 3.5.1.89). Genes: A6R68_08425 (A0A1A6G3R2)
  a 6-(N-acetyl-alpha-D-glucosaminyl)-1-(1,2-diacyl-sn-glycero-3-phospho)-1D-myo-inositol + H2O = a 6-(alpha-D-glucosaminyl)-1-(1,2-diacyl-sn-glycero-3-phospho)-1D-myo-inositol + acetate [RHEA:11660]
Member: phosphatidylinositol N-acetylglucosaminyltransferase (EC 2.4.1.198). Genes: A6R68_00025 (A0A1A6GYP1)
  a 1,2-diacyl-sn-glycero-3-phospho-(1D-myo-inositol) + UDP-N-acetyl-alpha-D-glucosamine = a 6-(N-acetyl-alpha-D-glucosaminyl)-1-(1,2-diacyl-sn-glycero-3-phospho)-1D-myo-inositol + UDP + H(+) [RHEA:14789]
Other members. Genes: A6R68_11611 (A0A1A6FVU9), A6R68_09052 (A0A1A6G0X7), A6R68_07843 (A0A1A6GBH6), A6R68_07025 (A0A1A6GDY5), A6R68_06078 (A0A1A6GGK9), A6R68_04060 (A0A1A6GM53), A6R68_04594 (A0A1A6GMC7), A6R68_03877 (A0A1A6GP27), A6R68_02461 (A0A1A6GSU8), A6R68_17799 (A0A1A6HBT5), A6R68_23522 (A0A1A6HWW4)
